# Two-component system - Ehrlichia muris
KEGG pathway emr02020
Organism: Ehrlichia muris (Prokaryotes > Bacteria > Alphaproteobacteria > Ehrlichia)
The steps and any description are KEGG's general ones. This genome's genes are matched to them by orthology.
Class: Environmental Information Processing > Signal transduction

Two-component signal transduction systems enable bacteria to sense, respond, and adapt to changes in their environment or in their intracellular state. Each two-component system consists of a sensor protein-histidine kinase (HK) and a response regulator (RR). In the prototypical two-component pathway, the sensor HK phosphorylates its own conserved His residue in response to a signal(s) in the environment. Subsequently, the phosphoryl group of HK is transferred onto a specific Asp residue on the RR. The activated RR can then effect changes in cellular physiology, often by regulating gene expression. Two-component pathways thus often enable cells to sense and respond to stimuli by inducing changes in transcription.

[Interactions and regulation (reference wiring, genes placed by orthology)]
  Nitrogen is linked to EMUR_03690 [ntrY] (relation type not given).
  EMUR_03690 [ntrY] activates EMUR_03495 [ntrX] by phosphorylation.
  EMUR_01075 [pleC] activates EMUR_01560 [pleD] by phosphorylation.
  EMUR_01560 [pleD] is linked to 3',5'-Cyclic diGMP (relation type not given).

[Genes]
  EMUR_00725: phosphate ABC transporter substrate-binding protein [K02040]
  EMUR_04275: serine protease [K04771; EC 3.4.21.107]
  EMUR_01395: chromosomal replication initiation protein [K02313]
  glnA (EMUR_00225): glutamine synthetase [K01915; EC 6.3.1.2]
  EMUR_00695: glutamine synthetase [K01915; EC 6.3.1.2]
  EMUR_03690: ATPase [K13598; EC 2.7.13.3]
  EMUR_03495: chemotaxis protein CheY [K13599]
  EMUR_01075: histidine kinase [K07716; EC 2.7.13.3]
  EMUR_01560: response regulator PleD [K02488; EC 2.7.7.65]
  EMUR_04150: transcriptional activator protein [K13584]
  EMUR_02680: ubiquinol-cytochrome C reductase [K00411; EC 7.1.1.8]
  EMUR_02675: cytochrome B [K00412]
  EMUR_02670: cytochrome C [K00413]
  EMUR_03555: cytochrome C [K08738]
  EMUR_04180: membrane protein [K12340]
